Glycine biosynthesis in Legionella londiniensis

Class: Amino-acid biosynthesis. Proteins placed by automatic annotation (unreviewed entries).

Sub-pathway: glycine from L-serine
Step 1 of 1: glycine hydroxymethyltransferase (EC 2.1.2.1). Genes: glyA (Llon_1037, A0A0W0VNX6)
  (6R)-5,10-methylene-5,6,7,8-tetrahydrofolate + glycine + H2O = (6S)-5,6,7,8-tetrahydrofolate + L-serine [RHEA:15481]
